EMBL GEMs Nitrincola nitratireducens AK23: Pyrimidine catabolism
Organism: Nitrincola nitratireducens AK23
3 reactions and 2 genes.
The model file names no subsystems; reactions are grouped by the subsystem or pathway that their identifiers have in BiGG, VMH, KEGG or MetaCyc, so a group may be only a fragment of its pathway.

1. Dihydropyrimidinase (5,6-dihydrouracil), EC 3.5.2.2
   5,6-dihydrouracil + H2O → H+ + N-Carbamoyl-beta-alanine  (cytosol)

2. B-ureidopropionase, EC 3.5.1.6
   2 H+ + H2O + N-Carbamoyl-beta-alanine → Beta-Alanine + CO2 + Ammonium  (cytosol)
   Genes: WP_036511580.1

3. Dihydrouracil dehydrogenase (NADP), EC 1.3.1.2
   5,6-dihydrouracil + NADP+ ⇌ H+ + NADPH + Uracil  (cytosol)
   Genes: WP_036511583.1

Genes: WP_036511583.1, WP_036511580.1